Corynebacterium-Pseudopelargi (paromita98/RECONSTRUCTION-OF-GENOME-SCALE-METABOLIC-MODEL): TCA cycle II (plants and fungi)
Organism: Corynebacterium pseudopelargi
20 reactions and 5 genes.

- NAD + L-Malate <-> H+ + NADH + Oxaloacetate in the cytosol. (S)-malate:NAD+ oxidoreductase (EC 1.1.1.37), encoded by NZ_CP033898_1_551187_552155.
- H2O + Acetyl-CoA + Oxaloacetate -> H+ + CoA + Citrate in the cytosol. acetyl-CoA:oxaloacetate C-acetyltransferase (thioester-hydrolysing) (EC 2.3.3.3, 2.3.3.16, 2.3.3.1, 4.1.3.7), no gene assigned.
- Citrate <-> Isocitrate in the cytosol. citrate hydroxymutase (EC 4.2.1.3, 4.2.1.4), encoded by NZ_CP033898_1_1172510_1169700.
- NAD + Isocitrate -> CO2 + NADH + 2-Oxoglutarate in the cytosol. Isocitrate:NAD+ oxidoreductase (decarboxylating) (EC 1.1.1.286, 1.1.1.41), no gene assigned.
- Isocitrate <-> H2O + cis-Aconitate in the cytosol. isocitrate hydro-lyase (cis-aconitate-forming) (EC 4.2.1.3, 4.2.1.4), encoded by NZ_CP033898_1_1172510_1169700.
- Citrate <-> H2O + cis-Aconitate in the cytosol. citrate hydro-lyase (cis-aconitate-forming) (EC 4.2.1.3, 4.2.1.4), encoded by NZ_CP033898_1_1172510_1169700.
- D-threo-Isocitric acid <-> H2O + cis-Aconitate in the cytosol. isocitrate hydro-lyase (cis-aconitate-forming) (EC 4.2.1.3, 4.2.1.4), encoded by NZ_CP033898_1_1172510_1169700.
- D-erythro-Isocitric acid <-> H2O + cis-Aconitate in the cytosol. isocitrate hydro-lyase (cis-aconitate-forming) (EC 4.2.1.3, 4.2.1.4), encoded by NZ_CP033898_1_1172510_1169700.
- Citrate <-> D-threo-Isocitric acid in the cytosol. citrate hydroxymutase (EC 4.2.1.3, 4.2.1.4), encoded by NZ_CP033898_1_1172510_1169700.
- NAD + D-threo-Isocitric acid -> CO2 + NADH + 2-Oxoglutarate in the cytosol. isocitrate dehydrogenase (NAD+) (EC 1.1.1.286, 1.1.1.41), no gene assigned.
- Citrate <-> D-erythro-Isocitric acid in the cytosol. citrate hydroxymutase (EC 4.2.1.3, 4.2.1.4), encoded by NZ_CP033898_1_1172510_1169700.
- L-Malate <-> H2O + Fumarate in the cytosol. (S)-malate hydro-lyase (fumarate-forming) (EC 4.2.1.2), encoded by NZ_CP033898_1_1201986_1203389 or NZ_CP033898_1_1567044_1568423.
- Fumarate + Menaquinol 8 -> Succinate + Menaquinone 8 in the cytosol. fumarate reductase (EC 1.3.5.1), no gene assigned.
- ATP + CoA + Succinate <-> Phosphate + ADP + Succinyl-CoA in the cytosol. Succinate:CoA ligase (ADP-forming) (EC 6.2.1.5), no gene assigned.
- Succinate + Ubiquinone-8 -> Fumarate + Ubiquinol-8 in the cytosol. fumarate reductase complex (i.e. FRD, involved in anaerobic respiration, repressed in aerobic respiration) (EC 1.3.5.1), encoded by NZ_CP033898_1_2139553_2138837.
- Fumarate + 2-Demethylmenaquinol 8 -> Succinate + 2-Demethylmenaquinone 8 in the cytosol. fumarate reductase (EC 1.3.5.1), no gene assigned.
- Succinate + Ubiquinone-6 -> Fumarate + Ubiquinol-6 in the cytosol. Succinic dehydrogenase (EC 1.3.5.1), encoded by NZ_CP033898_1_2139553_2138837.
- Fumarate [cytosol] + mql7 [extracellular space] <-> Succinate [cytosol] + Menaquinone 7 [extracellular space]. succinate dehydrogenase (menaquinol 7:0 proton) (EC 1.3.5.1), no gene assigned.
- Fumarate [cytosol] + methymenaquinol 7 [extracellular space] -> Succinate [cytosol] + methylmenaquinone 7 [extracellular space]. succinate dehydrogenase (methylmenaquinol 7: 0proton) (EC 1.3.5.1), no gene assigned.
- H+ + ATP + CoA + Itaconate <-> Phosphate + ADP + Itaconyl-CoA in the cytosol. Itaconate:CoA ligase (ADP-forming) (EC 6.2.1.5), no gene assigned.